Organism: Helianthus annuus
Source: MapMan bin assignment (PLAZA 5.0)

Endoribonuclease component (1):
HanXRQChr01g0030961

Component (1):
HanXRQChr02g0046201

Component SERRATE (4):
HanXRQChr03g0091691, HanXRQChr03g0091701, HanXRQChr04g0127701, HanXRQChr13g0420901

Component TOUGH (1):
HanXRQChr05g0157761

MapMan bin: RNA processing > mRNA silencing > miRNA pathway > DCL1-HYL1 miRNA biogenesis complex
Identifier: 16.9.2.1
Parent bin: RNA processing > mRNA silencing > miRNA pathway
Child terms with annotated genes: RNA processing > mRNA silencing > miRNA pathway > DCL1-HYL1 miRNA biogenesis complex > endoribonuclease component DCL1 (1); RNA processing > mRNA silencing > miRNA pathway > DCL1-HYL1 miRNA biogenesis complex > component HYL1 (1); RNA processing > mRNA silencing > miRNA pathway > DCL1-HYL1 miRNA biogenesis complex > component SERRATE (4); RNA processing > mRNA silencing > miRNA pathway > DCL1-HYL1 miRNA biogenesis complex > component TOUGH (1)
